Protein pupylation in Prauserella rugosa

Class: Protein modification. Proteins placed by automatic annotation (unreviewed entries).

Other members. Genes: pafA (JD82_01066, A0A660CBW2)
